Organism: Zostera marina
Source: MapMan bin assignment (PLAZA 5.0)

Arginine decarboxylase (1):
Zosma05g31530

Agmatine iminohydrolase (1):
Zosma03g04060

N-carbamoylputrescine amidohydrolase (1):
Zosma01g33750

MapMan bin: Polyamine metabolism > putrescine biosynthesis > plastidial/nuclear pathway
Identifier: 8.1.1
Parent bin: Polyamine metabolism > putrescine biosynthesis
Child terms with annotated genes: Polyamine metabolism > putrescine biosynthesis > plastidial/nuclear pathway > arginine decarboxylase (1); Polyamine metabolism > putrescine biosynthesis > plastidial/nuclear pathway > agmatine iminohydrolase (1); Polyamine metabolism > putrescine biosynthesis > plastidial/nuclear pathway > N-carbamoylputrescine amidohydrolase (1)
